L-phenylalanine degradation in Humitalea rosea

Class: Amino-acid degradation. Proteins placed by automatic annotation (unreviewed entries).

Sub-pathway: acetoacetate and fumarate from L-phenylalanine
Step 4 of 6: homogentisate 1,2-dioxygenase (EC 1.13.11.5). Genes: hmgA (C8P66_1286, A0A2W7IJB0)
  homogentisate + O2 = 4-maleylacetoacetate + H(+) [RHEA:15449]

Not placed at a step:
Other members. Genes: C8P66_1287 (A0A2W7HZF4)
